Melanogenesis - Struthio camelus australis (South African ostrich)
KEGG pathway scam04916
Organism: Struthio camelus australis (South African ostrich) (Eukaryotes > Animals > Birds > Palaeognathae)
The steps and any description are KEGG's general ones. This genome's genes are matched to them by orthology.
Class: Organismal Systems > Endocrine system

Cutaneous melanin pigment plays a critical role in camouflage, mimicry, social communication, and protection against harmful effects of solar radiation. Melanogenesis is under complex regulatory control by multiple agents. The most important positive regulator of melanogenesis is the MC1 receptor with its ligands melanocortic peptides. MC1R activates the cyclic AMP (cAMP) response-element binding protein (CREB). Increased expression of MITF and its activation by phosphorylation (P) stimulate the transcription of tyrosinase (TYR), tyrosinase-related protein 1 (TYRP1), and dopachrome tautomerase (DCT), which produce melanin. Melanin synthesis takes place within specialized intracellular organelles named melanosomes. Melanin-containing melanosomes then move from the perinuclear region to the dendrite tips and are transferred to keratinocytes by a still not well-characterized mechanism.

[Interactions and regulation (reference wiring, genes placed by orthology)]
  GNAS activates ADCY1 group (ADCY1, ADCY2, ADCY5, ADCY7, ADCY8, ADCY9).
  WNT2B group (WNT2B, WNT2, WNT3A, WNT3, WNT4, WNT5B, WNT5A, WNT7B, WNT7A, WNT8A, WNT8B, WNT9A, WNT9B, WNT10A, WNT11, WNT16, 104150707 [WNT4], 104152361 [WNT11]) activates FZD2 group (FZD2, FZD3, FZD4, FZD5, FZD6, FZD7, FZD10, FZD9) by phosphorylation.
  FZD2 group activates GNAO1/GNAQ by phosphorylation.
  GNAO1/GNAQ activates DVL1/DVL3 by phosphorylation.
  DVL1/DVL3 inhibits GSK3B.
  GSK3B inhibits CTNNB1 by phosphorylation.
  CTNNB1 activates LEF1/104140131 [TCF7L2].
  LEF1/104140131 [TCF7L2] induces expression of MITF.
  PRKACB activates the complex of EP300/CREBBP + CREB1 group (CREB1, CREB3L3, CREB3L2, CREB3, CREB3L1) by phosphorylation.
  The complex of EP300/CREBBP + CREB1 group induces expression of MITF.
  KITLG activates KIT.
  KIT activates HRAS/KRAS/NRAS.
  HRAS/KRAS/NRAS activates RAF1.
  RAF1 activates MAP2K1/MAP2K2 by phosphorylation.
  MAP2K1/MAP2K2 activates MAPK1 by phosphorylation.
  MAPK1 activates MITF by phosphorylation.
  MITF induces expression of TYR, TYRP1 and DCT.
  EDN1 activates EDNRB/104154049 [EDNRB].
  EDNRB/104154049 [EDNRB] activates GNAO1 group (GNAO1, GNAI3, GNAI2, GNAI1).
  GNAO1 group activates PLCB2/PLCB1/PLCB4.
  PLCB2/PLCB1/PLCB4 is linked to CALML4/CALM2/CALM1 via Calcium cation.
  PLCB2/PLCB1/PLCB4 is linked to PRKCA/PRKCB via Diacylglycerol.
  CALML4/CALM2/CALM1 activates CAMK2D/CAMK2G/CAMK2A.
  PRKCA/PRKCB acts indirectly on PRKACB.
  PRKCB activates TYR by phosphorylation.

[Genes]
  ADCY2 (104137842): adenylate cyclase type 2 [K08042; EC 4.6.1.1]
  EP300 (104137896): LOW QUALITY PROTEIN: histone acetyltransferase p300 [K04498; EC 2.3.1.48]
  CAMK2D (104138027): calcium/calmodulin-dependent protein kinase type II subunit delta isoform X1 [K04515; EC 2.7.11.17]
  FZD10 (104138832): frizzled-10 [K02842]
  MAPK1 (104138865): LOW QUALITY PROTEIN: mitogen-activated protein kinase 1 [K04371; EC 2.7.11.24]
  FZD3 (104139004): frizzled-3 isoform X1 [K02329]
  PRKCB (104139169): protein kinase C beta type [K19662; EC 2.7.11.13]
  CALML4 (104139217): calmodulin-like protein 4 isoform X1 [K02183]
  MAP2K1 (104139226): dual specificity mitogen-activated protein kinase kinase 1 isoform X1 [K04368; EC 2.7.12.2]
  DCT (104139288): L-dopachrome tautomerase [K01827; EC 5.3.3.12]
  KIT (104139533): mast/stem cell growth factor receptor Kit [K05091; EC 2.7.10.1]
  104140131: transcription factor 7-like 2 [K04491]
  MITF (104140969): microphthalmia-associated transcription factor [K09455]
  WNT8A (104141080): protein Wnt-8a [K00714]
  EDNRB (104141143): endothelin B receptor [K04198]
  GNAS (104141271): guanine nucleotide-binding protein G(s) subunit alpha [K04632]
  PLCB2 (104141500): 1-phosphatidylinositol 4,5-bisphosphate phosphodiesterase beta-2 [K05858; EC 3.1.4.11]
  CAMK2G (104141763): calcium/calmodulin-dependent protein kinase type II subunit gamma isoform X1 [K04515; EC 2.7.11.17]
  WNT8B (104141800): protein Wnt-8b [K00714]
  DVL1 (104141915): segment polarity protein dishevelled homolog DVL-1 [K02353]
  CAMK2A (104142190): calcium/calmodulin-dependent protein kinase type II subunit alpha [K04515; EC 2.7.11.17]
  WNT2B (104142300): protein Wnt-2b [K00182]
  NRAS (104142365): GTPase NRas [K07828]
  TYRP1 (104142534): 5,6-dihydroxyindole-2-carboxylic acid oxidase [K00506; EC 1.14.18.-]
  GNAI3 (104142540): guanine nucleotide-binding protein G(k) subunit alpha [K04630]
  GNAI2 (104142892): guanine nucleotide-binding protein G(i) subunit alpha-2 [K04630]
  PRKACB (104143004): cAMP-dependent protein kinase catalytic subunit beta isoform X1 [K04345; EC 2.7.11.11]
  PLCB1 (104143465): 1-phosphatidylinositol 4,5-bisphosphate phosphodiesterase beta-1 [K05858; EC 3.1.4.11]
  PLCB4 (104143466): 1-phosphatidylinositol 4,5-bisphosphate phosphodiesterase beta-4 isoform X1 [K05858; EC 3.1.4.11]
  HRAS (104143715): GTPase HRas [K02833]
  KITLG (104143845): kit ligand [K05461]
  CREBBP (104143885): CREB-binding protein isoform X1 [K04498; EC 2.3.1.48]
  ADCY9 (104143916): adenylate cyclase type 9 [K08049; EC 4.6.1.1]
  CREB1 (104144009): cyclic AMP-responsive element-binding protein 1 [K05870]
  FZD5 (104144024): frizzled-5 [K02375]
  CALM2 (104144979): calmodulin [K02183]
  MAP2K2 (104145759): dual specificity mitogen-activated protein kinase kinase 2 isoform X1 [K04369; EC 2.7.12.2]
  CREB3L3 (104145778): cyclic AMP-responsive element-binding protein 3-like protein 3 [K09048]
  EDN1 (104146139): endothelin-1 [K16366]
  GNAQ (104146280): guanine nucleotide-binding protein G(q) subunit alpha [K04634]
  ADCY7 (104146325): adenylate cyclase type 7 isoform X1 [K08047; EC 4.6.1.1]
  GNAO1 (104146396): guanine nucleotide-binding protein G(o) subunit alpha [K04534]
  WNT7B (104146624): protein Wnt-7b isoform X1 [K00572]
  PRKCA (104146830): protein kinase C alpha type [K02677; EC 2.7.11.13]
  WNT5B (104147273): protein Wnt-5b [K00444]
  CREB3L2 (104147316): cyclic AMP-responsive element-binding protein 3-like protein 2 isoform X1 [K09048]
  FZD9 (104147481): frizzled-9 [K02842]
  GNAI1 (104147642): guanine nucleotide-binding protein G(i) subunit alpha-1 [K04630]
  CREB3 (104147765): cyclic AMP-responsive element-binding protein 3 [K09048]
  ASIP (104147952): LOW QUALITY PROTEIN: agouti-signaling protein [K08725]
  DVL3 (104148880): segment polarity protein dishevelled homolog DVL-3 [K02353]
  FZD6 (104148956): frizzled-6 [K02376]
  WNT9A (104150118): protein Wnt-9a [K01064]
  WNT3A (104150119): protein Wnt-3a [K00312]
  FZD7 (104150184): frizzled-7 [K02432]
  ADCY1 (104150331): adenylate cyclase type 1 [K08041; EC 4.6.1.1]
  CREB3L1 (104150371): cyclic AMP-responsive element-binding protein 3-like protein 1 isoform X1 [K09048]
  104150707: protein Wnt-4-like [K00408]
  WNT3 (104150845): proto-oncogene Wnt-3 [K00312]
  WNT9B (104150870): protein Wnt-9b [K01064]
  FZD2 (104150881): frizzled-2 [K02235]
  ADCY5 (104151125): LOW QUALITY PROTEIN: adenylate cyclase type 5 [K08045; EC 4.6.1.1]
  WNT16 (104152131): protein Wnt-16 [K01558]
  104152361: protein Wnt-11b-like [K01384]
  CTNNB1 (104152470): catenin beta-1 [K02105]
  RAF1 (104152703): RAF proto-oncogene serine/threonine-protein kinase [K04366; EC 2.7.11.1]
  WNT7A (104152715): protein Wnt-7a [K00572]
  WNT5A (104152766): protein Wnt-5a [K00444]
  WNT11 (104152790): protein Wnt-11 isoform X1 [K01384]
  TYR (104153274): tyrosinase [K00505; EC 1.14.18.1]
  LEF1 (104153503): lymphoid enhancer-binding factor 1 [K04492]
  WNT2 (104153578): protein Wnt-2 [K00182]
  WNT4 (104153641): protein Wnt-4 [K00408]
  FZD4 (104153661): frizzled-4 [K02354]
  GSK3B (104153693): glycogen synthase kinase-3 beta [K03083; EC 2.7.11.26]
  ADCY8 (104153703): adenylate cyclase type 8 [K08048; EC 4.6.1.1]
  WNT10A (104153735): protein Wnt-10a [K01357]
  CALM1 (104153787): LOW QUALITY PROTEIN: calmodulin [K02183]
  104154049: endothelin B receptor-like [K04198]
  KRAS (104154112): GTPase KRas isoform X1 [K07827]

[Compounds on the reference map, across all species]
Calcium cation; L-Tyrosine; Diacylglycerol; 3',5'-Cyclic AMP; D-myo-Inositol 1,4,5-trisphosphate; Melanin

[Related pathways]
  Tyrosine metabolism; MAPK signaling pathway; Wnt signaling pathway
